EMBL GEMs Celeribacter neptunius DSM 26471: Reactions with no subsystem
Organism: Celeribacter neptunius DSM 26471
15 reactions and 12 genes.

- NAD+ + 1-Propanol <=> H+ + NADH + Propanal in the cytosol. Alcohol dehydrogenase (propanol) (EC 1.1.1.202), encoded by WP_090061907.1.
- (S)-3-Hydroxydodecanoyl-CoA <=> H2O + Trans Dodec 2 enoyl CoA in the cytosol. 3 hydroxyacyl CoA dehydratase  3 hydroxydodecanoyl CoA, encoded by WP_090062168.1.
- Glutaredoxin (oxidized) + 2 Reduced glutathione => Glutaredoxin (reduced) + Oxidized glutathione in the cytosol. Glutaredoxin reductase (EC 1.8.4.2), encoded by WP_090056397.1 or WP_090061034.1.
- 2 Reduced glutathione + S-Sulfo-L-cysteine <=> L-Cysteine + Oxidized glutathione + H+ + Sulfite in the cytosol. SCYSSL, no gene assigned.
- 0.000215957 10-Formyltetrahydrofolate + 0.497466 L-Alanine + 0.000215957 S-Adenosyl-L-methionine + 0.286451 L-Arginine + 0.233442 L-Asparagine + 0.233442 L-Aspartate + 52.4155 ATP + 0.00504062 Calcium + 0.00504062 Chloride + 0.000557809 CoA + 9.68419e-05 Co2+ + 0.129292 CTP + 0.000686609 Cu2+ + 0.0886878 L-Cysteine + 0.0253397 DATP + 0.0261638 DCTP + 0.0261638 DGTP + 0.0253397 DTTP + 0.000215957 FAD + 0.00650293 Fe2+ + 0.00756142 Fe3+ + 0.254849 L-Glutamine + 0.254849 L-Glutamate + 0.59329 Glycine + 0.208303 GTP + 47.0666 H2O + 0.0917461 L-Histidine + 0.281354 L-Isoleucine + 0.189029 Potassium + 0.436303 L-Leucine + 0.332324 L-Lysine + 0.148832 L-Methionine + 0.00840103 Magnesium + 0.000215957 5,10-Methylenetetrahydrofolate + 0.000669178 Mn2+ + 9.68419e-05 Menaquinol 8 + 0.00177318 NAD+ + 0.000432883 NADP+ + 0.179414 L-Phenylalanine + 0.214074 L-Proline + 0.000215957 Pyridoxal 5'-phosphate + 0.000215957 Riboflavin + 0.208977 L-Serine + 0.004201 Sulfate + 0.000215957 5,6,7,8-Tetrahydrofolate + 0.000215957 Thiamine diphosphate + 0.245675 L-Threonine + 0.0550478 L-Tryptophan + 0.133541 L-Tyrosine + 0.0968419 Undecaprenyl-diphospho-N-acetylmuramoyl-(N-acetylglucosamine)-L-ala-D-glu-meso-2,6-diaminopimeloyl-D-ala-D-ala + 0.139553 UTP + 0.409798 L-Valine + 0.000330231 Zinc => 52.2462 ADP + 52.2462 H+ + 52.242 Phosphate + 0.749462 Diphosphate in the cytosol. Biomass reaction, no gene assigned.
- Acetoacetyl-CoA + H+ + NADH <=> NAD+ + S 3 Hydroxybutyryl CoA in the cytosol. 3 hydroxyacyl CoA dehydrogenase  acetoacetyl CoA, encoded by WP_090062863.1.
- S 3 Hydroxybutyryl CoA <=> Crotonoyl-CoA + H2O in the cytosol. 3 hydroxyacyl CoA dehydratase  3 hydroxybutanoyl CoA, encoded by WP_090062168.1.
- 5-Formamido-1-(5-phospho-D-ribosyl)imidazole-4-carboxamide => H2O + IMP in the cytosol. IMP cyclohydrolase (EC 3.5.4.10), encoded by WP_090061130.1.
- 3-Oxohexanoyl-CoA + CoA => Acetyl-CoA + Butanoyl-CoA in the cytosol. 3-ketoacyl-CoA thiolase (EC 2.3.1.9), encoded by WP_090058505.1.
- Acetoacetyl-CoA + Acetyl-CoA + H2O => CoA + H+ + Hydroxymethylglutaryl CoA in the cytosol. Hydroxymethylglutaryl CoA synthase (ir) (EC 2.3.3.10), no gene assigned.
- H2O + 2-Oxopent-4-enoate => 4-Hydroxy-2-oxopentanoate in the cytosol. OP4ENH3 (EC 4.2.1.80), encoded by WP_090060964.1.
- 4-Hydroxy-2-oxopentanoate => Acetaldehyde + Pyruvate in the cytosol. HOPNTAL3 (EC 4.1.3.39), encoded by WP_090060965.1.
- 3-Phospho-D-glyceroyl phosphate + ADP <=> 3-Phospho-D-glycerate + ATP in the cytosol. Phosphoglycerate kinase, encoded by WP_090059137.1.
- 3-Phospho-D-glycerate <=> D-Glycerate 2-phosphate in the cytosol. Phosphoglycerate mutase (EC 5.4.2.12), encoded by WP_090060196.1.
- D-Fructose => D-Glucose in the cytosol. Xylose isomerase (EC 5.3.1.5), encoded by WP_090058718.1.

Genes: WP_090061907.1, WP_090062168.1, WP_090056397.1, WP_090061034.1, WP_090062863.1, WP_090060965.1, WP_090061130.1, WP_090058505.1, WP_090060964.1, WP_090059137.1, WP_090060196.1, WP_090058718.1